Folate metabolism in Eubacterium sulci ATCC 35585
Subsystem of AGORA2 Eubacterium sulci ATCC 35585, a genome-scale metabolic model of Eubacterium sulci ATCC 35585, version 2.01. It holds 17 reactions and 10 genes.

reaction | equation | compartment | EC | gene rule | PMID
dihydrofolate synthase | ATP + Dihydropteroate + L-glutamate → ADP + 7,8-Dihydrofolate + H+ + phosphate | cytosol | 6.3.2.12 | g.216330.CDS.406 and g.216330.CDS.406 | -
dihydrofolate reductase | 7,8-Dihydrofolate + NADP+ ⇌ Folate + NADPH | cytosol | 1.5.1.3 | g.216330.CDS.1148 | -
Dihydrofolate Reductase | 7,8-Dihydrofolate + H+ + NADPH ⇌ NADP+ + 5,6,7,8-Tetrahydrofolate | cytosol | 1.5.1.3 | g.216330.CDS.1148 | -
TetrahydrofolateL-glutamate gamma-ligase (ADP-forming) | ATP + L-glutamate + 5,6,7,8-Tetrahydrofolate → ADP + H+ + phosphate + Tetrahydrofolyl-[Glu](2) | cytosol | 6.3.2.17 | g.216330.CDS.406 and g.216330.CDS.406 | -
Formate-Tetrahydrofolate Ligase | ATP + Formate + 5,6,7,8-Tetrahydrofolate → 10-Formyltetrahydrofolate + ADP + phosphate | cytosol | 6.3.2.17 | g.216330.CDS.889 | -
Folylpolyglutamate Synthetase (10Fthf) | 10-Formyltetrahydrofolate + ATP + 4 L-glutamate → 10-formyltetrahydrofolate-[Glu](5) + ADP + 3 H2O + H+ + phosphate | cytosol | 6.3.2.17 | g.216330.CDS.406 and g.216330.CDS.406 | -
Methenyltetrahydrofolate Cyclohydrolase | H2O + 5,10-Methenyltetrahydrofolate ⇌ 10-Formyltetrahydrofolate + H+ | cytosol | 3.5.4.9 | g.216330.CDS.889 or (g.216330.CDS.659 and g.216330.CDS.659) | -
Glutamate formiminotransferase (EC 2.1.2.5) @ Glutamate formyltransferase | 5-Formiminotetrahydrofolate + L-glutamate ⇌ N-Formimidoyl-L-glutamate + H+ + 5,6,7,8-Tetrahydrofolate | cytosol | 2.1.2.5 | g.216330.CDS.81 | -
Glycine Cleavage System | Glycine + NAD+ + 5,6,7,8-Tetrahydrofolate → CO2 + 5,10-Methylenetetrahydrofolate + NADH + Ammonium | cytosol | 2.1.2.10 | g.216330.CDS.961 | -
methylenetetrahydrofolate reductase NADPH2 | 5-Methyltetrahydrofolate + NADP+ ⇌ 2 H+ + 5,10-Methylenetetrahydrofolate + NADPH | cytosol | 1.5.1.20 | g.216330.CDS.577 | -
Methylenetetrahydrofolate Dehydrogenase (NADP) | 5,10-Methylenetetrahydrofolate + NADP+ ⇌ 5,10-Methenyltetrahydrofolate + NADPH | cytosol | 1.5.1.5 | g.216330.CDS.659 and g.216330.CDS.659 | -
aminomethyltransferase | 5-formyltetrahydrofolate(2-) + H+ ⇌ H2O + 5,10-Methenyltetrahydrofolate | cytosol | - | g.216330.CDS.961 | -
Formiminotetrahydrofolate Cyclodeaminase (Ec 4.3.1.4) | 5-Formiminotetrahydrofolate + 2 H+ ⇌ 5,10-Methenyltetrahydrofolate + Ammonium | cytosol | 3.2.1.18 | g.216330.CDS.540 | -
GTP 7, 8-8, 9-Dihydrolase | GTP + H2O → Formamidopyrimidine nucleoside triphosphate | cytosol | 3.5.4.16 | g.216330.CDS.20 or g.216330.CDS.133 | -
Formamidopyrimidine Nucleoside Triphosphate 7, 8-8, 9-Dihydrolase | Formamidopyrimidine nucleoside triphosphate + H2O → 2,5-Diaminopyrimidine nucleoside triphosphate + Formate + H+ | cytosol | 3.5.4.16 | g.216330.CDS.20 or g.216330.CDS.133 | -
GTP 7, 8-8, 9-Dihydrolase | 2,5-Diaminopyrimidine nucleoside triphosphate → 2,5-Diamino-6-(5-triphosphoryl-3,4-trihydroxy-2-oxopentyl)- amino-4-oxopyrimidine | cytosol | 3.5.4.16 | g.216330.CDS.20 or g.216330.CDS.133 | -
2-Amino-4-Hydroxy-6- (Erythro-1, 2, 3-Trihydroxypropyl) Dihydropteridine Triphosphate 7, 8-8, 9-Dihydrolase | 7,8-dihydroneopterin 3-triphosphate(4-) + H2O → 2,5-Diamino-6-(5-triphosphoryl-3,4-trihydroxy-2-oxopentyl)- amino-4-oxopyrimidine | cytosol | 3.5.4.16 | g.216330.CDS.133 or g.216330.CDS.20 | -